N(7)-methylguanine-tRNA biosynthesis in Natronincola ferrireducens

Class: tRNA modification. Proteins placed by automatic annotation (unreviewed entries).

Member: tRNA (guanine(46)-N(7))-methyltransferase (EC 2.1.1.33). Genes: trmB (SAMN05660472_01724, A0A1G9DSX5)
  guanosine(46) in tRNA + S-adenosyl-L-methionine = N(7)-methylguanosine(46) in tRNA + S-adenosyl-L-homocysteine [RHEA:42708]
